L-valine biosynthesis in Actinomyces radicidentis

Class: Amino-acid biosynthesis. Proteins placed by automatic annotation (unreviewed entries).

Sub-pathway: L-valine from pyruvate
Step 1 of 4: acetolactate synthase (EC 2.2.1.6). Genes: AXF14_00365 (A0A0X8JCH8), AXF14_00360 (A0A120KL84)
  2 pyruvate + H(+) = (2S)-2-acetolactate + CO2 [RHEA:25249]
Step 2 of 4: ketol-acid reductoisomerase (NADP(+)) (EC 1.1.1.86); ketol-acid reductoisomerase [NAD(P)(+)] (EC 1.1.1.383). Genes: ilvC (AXF14_00355, A0A0X8JGB9)
  (2R)-2,3-dihydroxy-3-methylbutanoate + NADP(+) = (2S)-2-acetolactate + NADPH + H(+) [RHEA:22068]
  (2R,3R)-2,3-dihydroxy-3-methylpentanoate + NADP(+) = (S)-2-ethyl-2-hydroxy-3-oxobutanoate + NADPH + H(+) [RHEA:13493]
Step 3 of 4: dihydroxy-acid dehydratase (EC 4.2.1.9). Genes: ilvD (AXF14_02785, A0A0X8JD61)
  (2R,3R)-2,3-dihydroxy-3-methylpentanoate = (S)-3-methyl-2-oxopentanoate + H2O [RHEA:27694]
  (2R)-2,3-dihydroxy-3-methylbutanoate = 3-methyl-2-oxobutanoate + H2O [RHEA:24809]
Step 4 of 4: branched-chain-amino-acid transaminase (EC 2.6.1.42). Genes: AXF14_00325 (A0A0X8JCG9)
  L-leucine + 2-oxoglutarate = 4-methyl-2-oxopentanoate + L-glutamate [RHEA:18321]
  L-valine + 2-oxoglutarate = 3-methyl-2-oxobutanoate + L-glutamate [RHEA:24813]
  L-isoleucine + 2-oxoglutarate = (S)-3-methyl-2-oxopentanoate + L-glutamate [RHEA:24801]
